Glycerophospholipid metabolism in Pseudomonas saponiphila

Class: Membrane lipid metabolism. Proteins placed by automatic annotation (unreviewed entries).

Member: glycerol-3-phosphate dehydrogenase [NAD(P)(+)] (EC 1.1.1.94); glycerol-3-phosphate dehydrogenase (NAD(+)) (EC 1.1.1.8). Genes: gpsA (SAMN05216178_4367, A0A1H4RVZ1)
  sn-glycerol 3-phosphate + NAD(+) = dihydroxyacetone phosphate + NADH + H(+) [RHEA:11092]
  sn-glycerol 3-phosphate + NADP(+) = dihydroxyacetone phosphate + NADPH + H(+) [RHEA:11096]
